Bile acid biosynthesis in Piliocolobus tephrosceles

Class: Lipid metabolism. Proteins placed by automatic annotation (unreviewed entries).

Member: cholesterol 7alpha-monooxygenase (EC 1.14.14.23). Genes: LOC111549283 (A0A8C9IS73)
  cholesterol + reduced [NADPH--hemoprotein reductase] + O2 = 7alpha-hydroxycholesterol + oxidized [NADPH--hemoprotein reductase] + H2O + H(+) [RHEA:21812]
